L-asparagine biosynthesis in Blautia luti

Class: Amino-acid biosynthesis. Proteins placed by automatic annotation (unreviewed entries).

Sub-pathway: L-asparagine from L-aspartate (ammonia route)
Step 1 of 1: aspartate--ammonia ligase (EC 6.3.1.1). Genes: asnA (RSSSTS7063_03234, A0A564VYT1)
  L-aspartate + NH4(+) + ATP = L-asparagine + AMP + diphosphate + H(+) [RHEA:11372]
